Upstream protein: Epha5
Organism: Rattus norvegicus (translated from human by orthology)
Modification: phosphorylation
Evidence: text mining, prediction, high-throughput screens or automatic expansion of pathway diagrams; not curated as such by hand; the effect may be indirect

Proteins and sites reported downstream:
1. Mapt: Ser573 [REACH; PMID 25332170]